Organism: Solanum tuberosum
Source: PotatoCyc_SGN Gramene table (computationally predicted pathway/genome database)

Reactions in order:
1. a [glycine-cleavage complex H protein] N6-dihydrolipoyl-L-lysine + a 5,10-methylenetetrahydrofolate + ammonium <=> a [glycine-cleavage complex H protein] N6-aminomethyldihydrolipoyl-L-lysine + a tetrahydrofolate (EC 2.1.2.10)
   enzyme: AMINOMETHYLTRANSFERASE, encoded by SGNU277997, SGNU270976, SGNU276618
2. a [glycine-cleavage complex H protein] N6-aminomethyldihydrolipoyl-L-lysine + CO2 <=> glycine + a [glycine-cleavage complex H protein] N6-[(R)-lipoyl]-L-lysine + H+ (EC 1.4.4.2)
   enzyme: glycine decarboxylase, encoded by SGNU276501
3. a [glycine-cleavage complex H protein] N6-[(R)-lipoyl]-L-lysine + NADH + H+ <=> a [glycine-cleavage complex H protein] N6-dihydrolipoyl-L-lysine + NAD+ (EC 1.8.1.4)

Genes (4): SGNU277997, SGNU270976, SGNU276618, SGNU276501

Pathway name: glycine biosynthesis II

Identifier: GLYCINE-SYN2-PWY
Pathway class: Glycine Biosynthesis
Sub-pathways: glycine cleavage
Linked pathways: glycine -> L-serine + a tetrahydrofolate <=> glycine + a 5,10-methylenetetrahydrofolate + H2O -> tetrapyrrole biosynthesis II (from glycine)
Evidence in the reference record: computational

Summary (from the reference record of this pathway):
In eukaryotes glycine can be biosynthesized by the reverse reactions of the mitochondrial glycine cleavage complex (for glycine cleavage pathway detail see MetaCyc pathway glycine cleavage). Glycine biosynthesis by reversal of the glycine cleavage complex reactions has been demonstrated in vivo in the yeast Saccharomyces cerevisiae [PMID 11298766, 1390656] and in vitro in Gallus gallus (chicken) [PMID 4648867] and Rattus norvegicus (rat) [PMID 4460882]. In Saccharomyces cerevisiae, there is evidence for the reversibility of the glycine cleavage complex reactions in both aerobic and anaerobic central metabolism [PMID 11298766].

As shown in the reaction link to EC 2.1.2.1, the glycine produced can be used in serine biosynthesis via glycine hydroxymethyltransferase. Glycine can also be biosynthesized from serine by the reverse of the glycine hydroxymethyltransferase reaction, as shown in MetaCyc pathway glycine biosynthesis I [PMID 12350229].

In addition to its use in protein biosynthesis, glycine is used in the biosynthesis of other compounds such as tetrapyrroles and purines, as shown in MetaCyc pathways superpathway of purine nucleotides de novo biosynthesis II and superpathway of purine nucleotides de novo biosynthesis I). Along with serine, glycine is an important donor of one-carbon units via the tetrahydrofolate pathways, as shown in MetaCyc pathways folate polyglutamylation, folate transformations I, N10-formyl-tetrahydrofolate biosynthesis and folate transformations II.

Glycine can also be produced by glyoxylate aminotransferase acting on glyoxylate and alanine (see MetaCyc reaction glyoxylate + L-alanine ↔ glycine + pyruvate) [PMID 12899834], glyoxylate and glutamate (see MetaCyc pathway photorespiration), or glyoxylate and serine (see MetaCyc pathway formaldehyde assimilation I (serine pathway)).

In bacteria and fungi, glycine can be biosynthesized from threonine by threonine aldolase (see MetaCyc pathway threonine degradation IV).
